One subsystem of EMBL GEMs Micromonospora inositola DSM 43819, a genome-scale metabolic model of Micromonospora inositola DSM 43819: 13 reactions and 12 genes.
The model file names no subsystems; reactions are grouped by the subsystem or pathway that their identifiers have in BiGG, VMH, KEGG or MetaCyc, so a group may be only a fragment of its pathway.

1. Glycolaldehyde dehydrogenase, EC 1.2.1.21
   Glycolaldehyde + H2O + Nicotinamide adenine dinucleotide → Glycolate + 2 H+ + Nicotinamide adenine dinucleotide - reduced  (cytosol)
   Genes: WP_089011070.1 or WP_089011230.1

2. Glycine Cleavage System, EC 2.1.2.10
   Glycine + Nicotinamide adenine dinucleotide + 5,6,7,8-Tetrahydrofolate → CO2 + 5,10-Methylenetetrahydrofolate + Nicotinamide adenine dinucleotide - reduced + Ammonium  (cytosol)
   Genes: WP_089014391.1

3. Methylenetetrahydrofolate dehydrogenase (NADP), EC 1.5.1.5
   5,10-Methylenetetrahydrofolate + Nicotinamide adenine dinucleotide phosphate ⇌ 5,10-Methenyltetrahydrofolate + Nicotinamide adenine dinucleotide phosphate - reduced  (cytosol)
   Genes: WP_089012619.1 or WP_089014406.1

4. Methenyltetrahydrofolate cyclohydrolase, EC 3.5.4.9
   H2O + 5,10-Methenyltetrahydrofolate ⇌ 10-Formyltetrahydrofolate + H+  (cytosol)
   Genes: WP_089012619.1 or WP_089014406.1

5. Tetrahydrofolate aminomethyltransferase, EC 2.1.2.10
   H2O + 5,10-Methenyltetrahydrofolate → 5-Formyltetrahydrofolate + H+  (cytosol)
   Genes: WP_089013936.1

6. Aminomethyltransferase, EC 2.1.2.10
   5-Formyltetrahydrofolate + H+ → H2O + 5,10-Methenyltetrahydrofolate  (cytosol)
   Genes: WP_089013275.1

7. 5 formethyltetrahydrofolate cyclo ligase, EC 6.3.3.2
   5-Formyltetrahydrofolate + ATP → ADP + 5,10-Methenyltetrahydrofolate + Phosphate  (cytosol)
   Genes: WP_089011322.1

8. Methylenetetrahydrofolate dehydrogenase  NAD, EC 1.5.1.15
   5,10-Methylenetetrahydrofolate + Nicotinamide adenine dinucleotide → 5,10-Methenyltetrahydrofolate + Nicotinamide adenine dinucleotide - reduced  (cytosol)
   Genes: WP_089012619.1

9. 5,10-methylenetetrahydrofolate reductase (NADH), EC 1.5.1.20
   2 H+ + 5,10-Methylenetetrahydrofolate + Nicotinamide adenine dinucleotide - reduced → 5-Methyltetrahydrofolate + Nicotinamide adenine dinucleotide  (cytosol)
   Genes: WP_089013345.1

10. 5,10-methylenetetrahydrofolate reductase (NADH), EC 1.5.1.20
   H+ + 5,10-Methylenetetrahydrofolate + Nicotinamide adenine dinucleotide - reduced → 5-Methyltetrahydrofolate + Nicotinamide adenine dinucleotide  (cytosol)
   Genes: WP_089013345.1

11. 5 10 methylenetetrahydrofolatereductase  NADPH, EC 1.5.1.20
   2 H+ + 5,10-Methylenetetrahydrofolate + Nicotinamide adenine dinucleotide phosphate - reduced → 5-Methyltetrahydrofolate + Nicotinamide adenine dinucleotide phosphate  (cytosol)
   Genes: WP_089013345.1

12. 2-amino-4-hydroxy-6-hydroxymethyldihydropteridine diphosphokinase
   ATP + 2 Amino 4 hydroxy 6 hydroxymethyl 7 8 dihydropteridine → AMP + H+ + 2 Amino 4 hydroxy 6 hydroxymethyl 7 8 dihydropteridine diphosphate  (cytosol)
   Genes: WP_089012156.1

13. Dihydropteroate synthase, EC 2.5.1.15
   4-Aminobenzoate + 2 Amino 4 hydroxy 6 hydroxymethyl 7 8 dihydropteridine diphosphate → Dihydropteroate + Diphosphate  (cytosol)
   Genes: WP_089011367.1 or WP_089012154.1

Genes: WP_089011367.1, WP_089012154.1, WP_089013275.1, WP_089011322.1, WP_089011070.1, WP_089011230.1, WP_089014391.1, WP_089012156.1, WP_089012619.1, WP_089014406.1, WP_089013345.1, WP_089013936.1

Subsystem: Folate Metabolism